Regulon: Prupe.2G205700 targets
Species: Prunus persica
Database: PlantRegMap
Method: promoter motif matches that lie in conserved elements or pass the FunTFBS conservation filter

Targets with a functional binding site (FunTFBS) (13):
Prupe.3G221700, Prupe.4G091100, Prupe.7G127000, Prupe.6G228900, Prupe.3G002700, Prupe.1G193000, Prupe.5G090900, Prupe.6G149800, Prupe.5G216200, Prupe.8G097300, Prupe.6G228200, Prupe.2G136200, Prupe.5G055800

Targets with a motif in a conserved element (125):
Prupe.1G009500 Prupe.1G013900 Prupe.1G109100 Prupe.1G129300 Prupe.1G177300 Prupe.1G313600 Prupe.1G342400 Prupe.1G366100 Prupe.1G368200 Prupe.1G377500 Prupe.1G440200 Prupe.1G530800 Prupe.1G558400 Prupe.2G007400 Prupe.2G032000 Prupe.2G122100 Prupe.2G122200 Prupe.2G178700 Prupe.2G229000 Prupe.2G252700 Prupe.2G269800 Prupe.2G286400 Prupe.2G294400 Prupe.2G306900 Prupe.2G322800
Prupe.3G000300 Prupe.3G043400 Prupe.3G076100 Prupe.3G093300 Prupe.3G101600 Prupe.3G106900 Prupe.3G120200 Prupe.3G143500 Prupe.3G146900 Prupe.3G157200 Prupe.3G205400 Prupe.3G225200 Prupe.3G227300 Prupe.3G232600 Prupe.3G233900 Prupe.3G250700 Prupe.3G272800 Prupe.3G272900 Prupe.3G281900 Prupe.3G287900 Prupe.3G293900 Prupe.3G302500 Prupe.3G312100 Prupe.3G315500 Prupe.4G004900
Prupe.4G010900 Prupe.4G011000 Prupe.4G022800 Prupe.4G026800 Prupe.4G028400 Prupe.4G034400 Prupe.4G048800 Prupe.4G052300 Prupe.4G076200 Prupe.4G086400 Prupe.4G086800 Prupe.4G145200 Prupe.4G173900 Prupe.4G176200 Prupe.4G204400 Prupe.4G244800 Prupe.4G268300 Prupe.5G000500 Prupe.5G071600 Prupe.5G076100 Prupe.5G091700 Prupe.5G095700 Prupe.5G101100 Prupe.5G115900 Prupe.5G117500
Prupe.5G117900 Prupe.5G124200 Prupe.5G124300 Prupe.5G137300 Prupe.5G149300 Prupe.5G150600 Prupe.5G184100 Prupe.5G191200 Prupe.5G206200 Prupe.5G211400 Prupe.5G211600 Prupe.5G216100 Prupe.5G222200 Prupe.6G007900 Prupe.6G028600 Prupe.6G032100 Prupe.6G034700 Prupe.6G038700 Prupe.6G082200 Prupe.6G129100 Prupe.6G137300 Prupe.6G166500 Prupe.6G214400 Prupe.6G229300 Prupe.6G270900
Prupe.6G286100 Prupe.6G309600 Prupe.6G330500 Prupe.6G340000 Prupe.6G360200 Prupe.6G360900 Prupe.7G038500 Prupe.7G061100 Prupe.7G072800 Prupe.7G073500 Prupe.7G112300 Prupe.7G152000 Prupe.7G167800 Prupe.7G183000 Prupe.7G187400 Prupe.7G211600 Prupe.8G005000 Prupe.8G112800 Prupe.8G178300 Prupe.8G206900 Prupe.8G232600 Prupe.8G235800 Prupe.8G266800 Prupe.8G266900 Prupe.8G270700
